Phytohormone action > gibberellin > biosynthesis > ent-kaurene oxidase
Triticum dicoccoides, MapMan bin assignment (PLAZA 5.0)

Identifier: 11.6.1.3
Parent bin: Phytohormone action > gibberellin > biosynthesis

Genes assigned to this bin (2):
- LOC119288209 (ent-kaurenoic acid oxidase 1-like)
- LOC119334757 (ent-kaurenoic acid oxidase 1)
